5-phospho-alpha-D-ribose 1-diphosphate biosynthesis in Halogeometricum borinquense DSM 11551

Class: Metabolic intermediate biosynthesis. Proteins placed by automatic annotation (unreviewed entries).

Sub-pathway: 5-phospho-alpha-D-ribose 1-diphosphate from D-ribose 5-phosphate (route I)
Step 1 of 1: ribose-phosphate diphosphokinase (EC 2.7.6.1). Genes: prs (Hbor_29570, E4NMJ8)
  D-ribose 5-phosphate + ATP = 5-phospho-alpha-D-ribose 1-diphosphate + AMP + H(+) [RHEA:15609]
